Pathway: Benzoate degradation - Thioclava litoralis
KEGG pathway tlb00362
Organism: Thioclava litoralis (Prokaryotes > Bacteria > Alphaproteobacteria > Thioclava)
The steps and any description are KEGG's general ones. This genome's genes are matched to them by orthology.
Only part of this genome's gene assignments is listed here.
Class: Metabolism > Xenobiotics biodegradation and metabolism

Reactions:
Catechol => 2-Hydroxymuconate semialdehyde. Catechol + Oxygen <=> 2-Hydroxymuconate semialdehyde (R00816, EC 1.13.11.2). Catalysed by catechol 2,3-dioxygenase: RPE78_04115.
2-Maleylacetate => 3-Oxoadipate. 3-Oxoadipate + NAD+ <=> 2-Maleylacetate + NADH + H+ (R02988, EC 1.3.1.32). Catalysed by maleylacetate reductase: RPE78_15125.
3-Oxoadipyl-CoA => Succinyl-CoA + Acetyl-CoA. Succinyl-CoA + Acetyl-CoA <=> CoA + 3-Oxoadipyl-CoA (R00829, EC 2.3.1.174). Catalysed by 3-oxoadipyl-CoA thiolase: pcaF (RPE78_17550).
2-Maleylacetate => 3-Oxoadipate. 3-Oxoadipate + NADP+ <=> 2-Maleylacetate + NADPH + H+ (R02989, EC 1.3.1.32). Catalysed by maleylacetate reductase: RPE78_15125.
(S)-3-Hydroxybutanoyl-CoA => Acetoacetyl-CoA. (S)-3-Hydroxybutanoyl-CoA + NADP+ <=> Acetoacetyl-CoA + NADPH + H+ (R01976, EC 1.1.1.157). Catalysed by 3-hydroxybutyryl-CoA dehydrogenase: RPE78_03515.
Acetoacetyl-CoA => Acetyl-CoA. 2 Acetyl-CoA <=> CoA + Acetoacetyl-CoA (R00238, EC 2.3.1.9). Catalysed by acetyl-CoA C-acetyltransferase: RPE78_05465, RPE78_14595.
3-Sulfocatechol => 2-Hydroxymuconate. 3-Sulfocatechol + Oxygen + H2O <=> 2-Hydroxymuconate + Sulfite (R07795, EC 1.13.11.2). Catalysed by catechol 2,3-dioxygenase: RPE78_04115.
Resorcinol => Benzene-1,2,4-triol. Resorcinol + Oxygen + NADPH + H+ <=> Benzene-1,2,4-triol + NADP+ + H2O (R05249, EC 1.14.13.219). Catalysed by resorcinol 4-hydroxylase (NADPH): RPE78_15120.
